Proline biosynthesis in Oligella urethralis FDAARGOS 329

Genome GCF_002984485.1 (Betaproteobacteria); 4 of 4 orthologous groups present.

- ProB, Glutamate 5-kinase (COG0263; EC 2.7.2.11): CEQ07_RS00935 (WP_105884945.1, 378 aa)
- ProA, Gamma-glutamyl phosphate reductase (COG0014; EC 1.2.1.41): CEQ07_RS07035 (WP_105885478.1, 438 aa)
- ProC, Pyrroline-5-carboxylate reductase (COG0345; EC 1.5.1.2): CEQ07_RS06075 (WP_105885379.1, 279 aa)
- OCDMu, Ornithine cyclodeaminase (COG2423; EC 4.3.1.12): CEQ07_RS04255 (WP_105885213.1, 308 aa)
